Regulon: Tp3g10880 targets
Species: Thellungiella parvula
Database: PlantRegMap
Method: promoter motif matches that lie in conserved elements or pass the FunTFBS conservation filter

Targets with a functional binding site (FunTFBS) (31):
Tp2g27230, Tp3g05260, Tp3g04950, Tp2g22640, Tp5g07300, Tp3g16160, Tp1g35740, Tp1g07510, Tp5g35510, Tp4g13040, Tp5g10980, Tp1g09980, Tp5g20460, Tp1g14260, Tp3g08030, Tp1g19890, Tp3g13430, Tp2g30560, Tp6g25560, Tp5g07810, Tp3g21520, Tp1g10720, Tp2g30570, Tp5g19590, Tp1g14560,
Tp3g10010, Tp4g01860, Tp6g34120, Tp5g06400, Tp7g35900, Tp5g13650

Targets with a motif in a conserved element (123):
Tp1g07120, Tp5g28320, Tp5g34510, Tp4g29930, Tp4g25420, Tp7g36550, Tp3g08430, Tp5g21300, Tp6g37560, Tp7g33010, Tp7g22990, Tp1g18470, Tp3g02210, Tp1g22350, Tp4g02810, Tp1g35180, Tp4g06450, Tp5g01720, Tp4g29170, Tp2g29490, Tp6g00360, Tp5g30860, Tp1g01870, Tp3g09720, Tp3g14510,
Tp6g13070, Tp6g27590, Tp1g05310, Tp4g27320, Tp2g03890, Tp7g18170, Tp4g20380, Tp6g29610, Tp1g08030, Tp2g22670, Tp6g25390, Tp7g17590, Tp7g11740, Tp1g17070, Tp7g18360, Tp1g19350, Tp2g13790, Tp3g12650, Tp3g20460, Tp1g17760, Tp1g05320, Tp4g11950, Tp7g30960, Tp4g18450, Tp6g01020,
Tp1g10670, Tp2g18370, Tp3g17670, Tp4g17620, Tp4g27930, Tp4g23210, Tp6g24660, Tp3g18400, Tp5g35980, Tp1g13770, Tp6g28320, Tp1g08040, Tp7g11550, Tp3g05630, Tp3g09020, Tp6g24280, Tp7g23600, Tp6g39330, Tp6g07390, Tp3g18900, Tp7g07560, Tp1g00130, Tp3g01350, Tp1g23520, Tp2g24590,
Tp7g11730, Tp6g18530, Tp1g17770, Tp5g09080, Tp7g32010, Tp3g02190, Tp7g28090, Tp5g04270, Tp4g14150, Tp1g02920, Tp3g04120, Tp6g34090, Tp2g29270, Tp6g23170, Tp3g21150, Tp7g34600, Tp4g27940, Tp2g00420, Tp5g01700, Tp1g41930, Tp5g02360, Tp3g05840, Tp6g35700, Tp7g17620, Tp2g20620,
Tp4g15060, Tp1g15780, Tp5g33650, Tp1g38320, Tp6g18870, Tp5g04260, Tp2g20630, Tp4g15640, Tp4g15560, Tp6g27220, Tp7g28150, Tp6g27960, Tp4g18480, Tp4g19460, Tp4g00320, Tp7g35440, Tp1g04680, Tp3g11200, Tp7g23830, Tp4g28630, Tp5g28040, Tp7g23890, Tp6g35000
